1-deoxy-D-xylulose 5-phosphate biosynthesis in Actinoplanes xinjiangensis

Class: Metabolic intermediate biosynthesis. Proteins placed by automatic annotation (unreviewed entries).

Sub-pathway: 1-deoxy-D-xylulose 5-phosphate from D-glyceraldehyde 3-phosphate and pyruvate
Step 1 of 1: 1-deoxy-D-xylulose-5-phosphate synthase (EC 2.2.1.7). Genes: dxs (BC793_1243, A0A316EVI8), dxs (BC793_10331, A0A316FMM1)
  D-glyceraldehyde 3-phosphate + pyruvate + H(+) = 1-deoxy-D-xylulose 5-phosphate + CO2 [RHEA:12605]
